Pathway: Homologous recombination - Borreliella carolinensis
KEGG pathway bcaz03440
Organism: Borreliella carolinensis (Prokaryotes > Bacteria > Spirochaetota > Borreliella)
Projected from a reference pathway through KEGG orthologs, so not all of it need apply to this organism.
Class: Genetic Information Processing > Replication and repair

## Genes
- recJ (QIA18_01570): single-stranded-DNA-specific exonuclease RecJ [K07462; EC 3.1.-.-]
- QIA18_00875: single-stranded DNA-binding protein [K03111]
- recA (QIA18_00960): recombinase RecA [K03553]
- polA (QIA18_03025): DNA polymerase I [K02335; EC 2.7.7.7]
- ruvA (QIA18_00430): Holliday junction branch migration protein RuvA [K03550]
- ruvB (QIA18_00425): Holliday junction branch migration DNA helicase RuvB [K03551; EC 5.6.2.4]
- recG (QIA18_03195): ATP-dependent DNA helicase RecG [K03655; EC 5.6.2.4]
- recB (QIA18_03490): exodeoxyribonuclease V subunit beta [K03582; EC 3.1.11.5]
- QIA18_03495: exodeoxyribonuclease V subunit gamma [K03583; EC 3.1.11.5]
- recD (QIA18_03485): exodeoxyribonuclease V subunit alpha [K03581; EC 3.1.11.5]
- dnaE (QIA18_03185): DNA polymerase III subunit alpha [K02337; EC 2.7.7.7]
- dnaN (QIA18_02480): DNA polymerase III subunit beta [K02338; EC 2.7.7.7]
- dnaX (QIA18_02620): DNA polymerase III subunit gamma/tau [K02343; EC 2.7.7.7]
- QIA18_04155: hypothetical protein [K02343; EC 2.7.7.7]
- holA (QIA18_02565): DNA polymerase III subunit delta [K02340; EC 2.7.7.7]
- priA (QIA18_00385): replication restart helicase PriA [K04066; EC 5.6.2.4]
